Organism: Varunaivibrio sulfuroxidans. Proteins placed by automatic annotation (unreviewed entries).

Sub-pathway: AMP from IMP
Step 1 of 2: adenylosuccinate synthase (EC 6.3.4.4). Genes: purA (EDD55_10558, A0A4R3JBS3)
  IMP + L-aspartate + GTP = N(6)-(1,2-dicarboxyethyl)-AMP + GDP + phosphate + 2 H(+) [RHEA:15753]
Step 2 of 2: adenylosuccinate lyase (EC 4.3.2.2). Genes: EDD55_101413 (A0A4R3JG04)
  N(6)-(1,2-dicarboxyethyl)-AMP = fumarate + AMP [RHEA:16853]
  (2S)-2-[5-amino-1-(5-phospho-beta-D-ribosyl)imidazole-4-carboxamido]succinate = 5-amino-1-(5-phospho-beta-D-ribosyl)imidazole-4-carboxamide + fumarate [RHEA:23920]

Pathway: AMP biosynthesis via de novo pathway (purine metabolism) in Varunaivibrio sulfuroxidans.
